Regulon: Cc10_g07850 targets (part 1 of 3)
Species: Coffea canephora
Database: PlantRegMap
Method: promoter scan with the factor's binding motif, no further support

Genes with the motif in their promoter (5076):
Cc00_g00030, Cc00_g00120, Cc00_g00160, Cc00_g00190, Cc00_g00400, Cc00_g00440, Cc00_g00470, Cc00_g00480, Cc00_g00710, Cc00_g00730, Cc00_g00770, Cc00_g00900, Cc00_g00960, Cc00_g01090, Cc00_g01320, Cc00_g01360, Cc00_g01500, Cc00_g01550, Cc00_g01570, Cc00_g01580, Cc00_g01600, Cc00_g01680, Cc00_g01750, Cc00_g01800, Cc00_g01820,
Cc00_g01850, Cc00_g01900, Cc00_g02000, Cc00_g02010, Cc00_g02100, Cc00_g02180, Cc00_g02240, Cc00_g02250, Cc00_g02260, Cc00_g02290, Cc00_g02330, Cc00_g02390, Cc00_g02430, Cc00_g02500, Cc00_g02780, Cc00_g02810, Cc00_g02850, Cc00_g03020, Cc00_g03040, Cc00_g03230, Cc00_g03260, Cc00_g03310, Cc00_g03380, Cc00_g03400, Cc00_g03430,
Cc00_g03540, Cc00_g03650, Cc00_g03690, Cc00_g03820, Cc00_g03850, Cc00_g03860, Cc00_g03900, Cc00_g04010, Cc00_g04030, Cc00_g04040, Cc00_g04170, Cc00_g04300, Cc00_g04430, Cc00_g04640, Cc00_g04650, Cc00_g04660, Cc00_g04690, Cc00_g04700, Cc00_g04750, Cc00_g04800, Cc00_g04850, Cc00_g04900, Cc00_g05040, Cc00_g05240, Cc00_g05290,
Cc00_g05360, Cc00_g05380, Cc00_g05390, Cc00_g05400, Cc00_g05490, Cc00_g05530, Cc00_g05550, Cc00_g05570, Cc00_g05590, Cc00_g05600, Cc00_g05650, Cc00_g05690, Cc00_g05910, Cc00_g05940, Cc00_g05970, Cc00_g06020, Cc00_g06170, Cc00_g06430, Cc00_g06460, Cc00_g06490, Cc00_g06520, Cc00_g06530, Cc00_g06540, Cc00_g06570, Cc00_g06580,
Cc00_g06600, Cc00_g06760, Cc00_g06800, Cc00_g06810, Cc00_g07030, Cc00_g07050, Cc00_g07440, Cc00_g07480, Cc00_g07600, Cc00_g07730, Cc00_g07790, Cc00_g07830, Cc00_g07850, Cc00_g07900, Cc00_g07930, Cc00_g07960, Cc00_g07980, Cc00_g08000, Cc00_g08050, Cc00_g08150, Cc00_g08160, Cc00_g08180, Cc00_g08230, Cc00_g08350, Cc00_g08360,
Cc00_g08410, Cc00_g08580, Cc00_g08630, Cc00_g08640, Cc00_g08670, Cc00_g08730, Cc00_g08750, Cc00_g08760, Cc00_g08840, Cc00_g08950, Cc00_g08960, Cc00_g08990, Cc00_g09110, Cc00_g09230, Cc00_g09290, Cc00_g09300, Cc00_g09390, Cc00_g09410, Cc00_g09440, Cc00_g09470, Cc00_g09480, Cc00_g09500, Cc00_g09580, Cc00_g09630, Cc00_g09680,
Cc00_g09690, Cc00_g09800, Cc00_g09840, Cc00_g09850, Cc00_g10020, Cc00_g10060, Cc00_g10070, Cc00_g10110, Cc00_g10140, Cc00_g10200, Cc00_g10260, Cc00_g10370, Cc00_g10380, Cc00_g10410, Cc00_g10450, Cc00_g10470, Cc00_g10590, Cc00_g10610, Cc00_g10620, Cc00_g10850, Cc00_g10930, Cc00_g10950, Cc00_g11120, Cc00_g11160, Cc00_g11310,
Cc00_g11380, Cc00_g11390, Cc00_g11480, Cc00_g11500, Cc00_g11600, Cc00_g11790, Cc00_g11820, Cc00_g11900, Cc00_g11970, Cc00_g11980, Cc00_g12000, Cc00_g12080, Cc00_g12090, Cc00_g12280, Cc00_g12410, Cc00_g12460, Cc00_g12600, Cc00_g12770, Cc00_g12830, Cc00_g12850, Cc00_g12880, Cc00_g12900, Cc00_g13040, Cc00_g13070, Cc00_g13130,
Cc00_g13270, Cc00_g13440, Cc00_g13450, Cc00_g13630, Cc00_g13720, Cc00_g13800, Cc00_g13810, Cc00_g13820, Cc00_g13830, Cc00_g13840, Cc00_g13870, Cc00_g13950, Cc00_g13960, Cc00_g14000, Cc00_g14440, Cc00_g14660, Cc00_g14680, Cc00_g14930, Cc00_g14950, Cc00_g15070, Cc00_g15110, Cc00_g15130, Cc00_g15170, Cc00_g15230, Cc00_g15240,
Cc00_g15330, Cc00_g15370, Cc00_g15380, Cc00_g15430, Cc00_g15440, Cc00_g15470, Cc00_g15480, Cc00_g15510, Cc00_g15520, Cc00_g15540, Cc00_g15580, Cc00_g15660, Cc00_g15730, Cc00_g15770, Cc00_g15790, Cc00_g15810, Cc00_g15860, Cc00_g15890, Cc00_g15930, Cc00_g15980, Cc00_g16110, Cc00_g16130, Cc00_g16160, Cc00_g16170, Cc00_g16190,
Cc00_g16200, Cc00_g16210, Cc00_g16340, Cc00_g16470, Cc00_g16610, Cc00_g16760, Cc00_g16860, Cc00_g16960, Cc00_g17030, Cc00_g17040, Cc00_g17150, Cc00_g17180, Cc00_g17380, Cc00_g17400, Cc00_g17460, Cc00_g17490, Cc00_g17510, Cc00_g17610, Cc00_g17630, Cc00_g17750, Cc00_g17830, Cc00_g17840, Cc00_g17870, Cc00_g17880, Cc00_g17950,
Cc00_g17980, Cc00_g18010, Cc00_g18090, Cc00_g18130, Cc00_g18160, Cc00_g18290, Cc00_g18300, Cc00_g18370, Cc00_g18510, Cc00_g18520, Cc00_g18590, Cc00_g18600, Cc00_g18770, Cc00_g18780, Cc00_g18790, Cc00_g18850, Cc00_g18880, Cc00_g18950, Cc00_g18960, Cc00_g19100, Cc00_g19170, Cc00_g19330, Cc00_g19350, Cc00_g19360, Cc00_g19380,
Cc00_g19500, Cc00_g19550, Cc00_g19560, Cc00_g19590, Cc00_g19610, Cc00_g19780, Cc00_g19820, Cc00_g19860, Cc00_g19890, Cc00_g19930, Cc00_g19980, Cc00_g20160, Cc00_g20200, Cc00_g20260, Cc00_g20280, Cc00_g20310, Cc00_g20370, Cc00_g20470, Cc00_g20500, Cc00_g20540, Cc00_g20590, Cc00_g20680, Cc00_g20790, Cc00_g20800, Cc00_g20810,
Cc00_g20860, Cc00_g20940, Cc00_g21040, Cc00_g21090, Cc00_g21100, Cc00_g21140, Cc00_g21190, Cc00_g21210, Cc00_g21260, Cc00_g21460, Cc00_g21500, Cc00_g21610, Cc00_g21700, Cc00_g21770, Cc00_g21880, Cc00_g21950, Cc00_g22050, Cc00_g22090, Cc00_g22210, Cc00_g22230, Cc00_g22250, Cc00_g22380, Cc00_g22440, Cc00_g22520, Cc00_g22550,
Cc00_g22610, Cc00_g22660, Cc00_g22710, Cc00_g22740, Cc00_g22880, Cc00_g22900, Cc00_g22930, Cc00_g22970, Cc00_g23430, Cc00_g23590, Cc00_g23640, Cc00_g23680, Cc00_g23780, Cc00_g23800, Cc00_g23890, Cc00_g23970, Cc00_g24130, Cc00_g24180, Cc00_g24220, Cc00_g24310, Cc00_g24330, Cc00_g24380, Cc00_g24430, Cc00_g24450, Cc00_g24520,
Cc00_g24650, Cc00_g24750, Cc00_g24770, Cc00_g24800, Cc00_g24930, Cc00_g25000, Cc00_g25020, Cc00_g25170, Cc00_g25340, Cc00_g25350, Cc00_g25670, Cc00_g25840, Cc00_g25920, Cc00_g25990, Cc00_g26010, Cc00_g26030, Cc00_g26140, Cc00_g26190, Cc00_g26260, Cc00_g26370, Cc00_g26520, Cc00_g26570, Cc00_g26750, Cc00_g26770, Cc00_g26890,
Cc00_g26990, Cc00_g27000, Cc00_g27010, Cc00_g27060, Cc00_g27100, Cc00_g27210, Cc00_g27240, Cc00_g27250, Cc00_g27260, Cc00_g27370, Cc00_g27450, Cc00_g27500, Cc00_g27510, Cc00_g27540, Cc00_g27670, Cc00_g27790, Cc00_g27930, Cc00_g28030, Cc00_g28040, Cc00_g28220, Cc00_g28270, Cc00_g28400, Cc00_g28410, Cc00_g28530, Cc00_g28550,
Cc00_g28560, Cc00_g28570, Cc00_g28710, Cc00_g28780, Cc00_g29050, Cc00_g29160, Cc00_g29170, Cc00_g29200, Cc00_g29320, Cc00_g29340, Cc00_g29350, Cc00_g29400, Cc00_g29410, Cc00_g29580, Cc00_g29770, Cc00_g29950, Cc00_g29980, Cc00_g30030, Cc00_g30040, Cc00_g30070, Cc00_g30120, Cc00_g30140, Cc00_g30400, Cc00_g30500, Cc00_g30720,
Cc00_g30810, Cc00_g30870, Cc00_g30890, Cc00_g30950, Cc00_g31060, Cc00_g31070, Cc00_g31240, Cc00_g31290, Cc00_g31310, Cc00_g31380, Cc00_g31420, Cc00_g31430, Cc00_g31440, Cc00_g31530, Cc00_g31540, Cc00_g31610, Cc00_g31660, Cc00_g31790, Cc00_g31820, Cc00_g32000, Cc00_g32040, Cc00_g32060, Cc00_g32160, Cc00_g32200, Cc00_g32330,
Cc00_g32340, Cc00_g32440, Cc00_g32470, Cc00_g32750, Cc00_g32800, Cc00_g32810, Cc00_g32850, Cc00_g32890, Cc00_g32910, Cc00_g33120, Cc00_g33160, Cc00_g33210, Cc00_g33320, Cc00_g33450, Cc00_g33520, Cc00_g33530, Cc00_g33570, Cc00_g33590, Cc00_g33600, Cc00_g33710, Cc00_g33760, Cc00_g33770, Cc00_g33800, Cc00_g33820, Cc00_g33920,
Cc00_g34080, Cc00_g34130, Cc00_g34230, Cc00_g34510, Cc00_g34540, Cc00_g34740, Cc00_g34910, Cc00_g35090, Cc00_g35110, Cc00_g35120, Cc00_g35310, Cc00_g35330, Cc00_g35500, Cc00_g35820, Cc00_g35830, Cc00_g35910, Cc00_g35940, Cc01_g00020, Cc01_g00070, Cc01_g00100, Cc01_g00130, Cc01_g00170, Cc01_g00210, Cc01_g00220, Cc01_g00250,
Cc01_g00260, Cc01_g00310, Cc01_g00360, Cc01_g00410, Cc01_g00670, Cc01_g00680, Cc01_g00690, Cc01_g00810, Cc01_g00860, Cc01_g01110, Cc01_g01300, Cc01_g01310, Cc01_g01430, Cc01_g01520, Cc01_g01630, Cc01_g01680, Cc01_g01870, Cc01_g02010, Cc01_g02030, Cc01_g02040, Cc01_g02050, Cc01_g02060, Cc01_g02340, Cc01_g02420, Cc01_g02470,
Cc01_g02480, Cc01_g02510, Cc01_g02740, Cc01_g02920, Cc01_g03080, Cc01_g03140, Cc01_g03170, Cc01_g03180, Cc01_g03210, Cc01_g03230, Cc01_g03260, Cc01_g03290, Cc01_g03530, Cc01_g03610, Cc01_g03700, Cc01_g03840, Cc01_g03970, Cc01_g03990, Cc01_g04010, Cc01_g04120, Cc01_g04190, Cc01_g04210, Cc01_g04240, Cc01_g04350, Cc01_g04460,
Cc01_g04490, Cc01_g04520, Cc01_g04630, Cc01_g04640, Cc01_g04660, Cc01_g04710, Cc01_g04740, Cc01_g04780, Cc01_g04790, Cc01_g04810, Cc01_g04890, Cc01_g04960, Cc01_g05070, Cc01_g05100, Cc01_g05160, Cc01_g05180, Cc01_g05310, Cc01_g05320, Cc01_g05340, Cc01_g05380, Cc01_g05420, Cc01_g05460, Cc01_g05520, Cc01_g05540, Cc01_g05610,
Cc01_g05640, Cc01_g05770, Cc01_g05790, Cc01_g05870, Cc01_g05880, Cc01_g05980, Cc01_g05990, Cc01_g06010, Cc01_g06080, Cc01_g06090, Cc01_g06100, Cc01_g06230, Cc01_g06260, Cc01_g06320, Cc01_g06350, Cc01_g06360, Cc01_g06430, Cc01_g06440, Cc01_g06450, Cc01_g06470, Cc01_g06600, Cc01_g06630, Cc01_g06650, Cc01_g06840, Cc01_g06920,
Cc01_g06940, Cc01_g07150, Cc01_g07440, Cc01_g07640, Cc01_g07650, Cc01_g07660, Cc01_g07670, Cc01_g07710, Cc01_g07770, Cc01_g07800, Cc01_g07830, Cc01_g07840, Cc01_g07860, Cc01_g08000, Cc01_g08160, Cc01_g08170, Cc01_g08190, Cc01_g08340, Cc01_g08420, Cc01_g08520, Cc01_g08570, Cc01_g08640, Cc01_g08740, Cc01_g08790, Cc01_g08830,
Cc01_g08840, Cc01_g09080, Cc01_g09120, Cc01_g09220, Cc01_g09360, Cc01_g09370, Cc01_g09410, Cc01_g09510, Cc01_g09520, Cc01_g09570, Cc01_g09580, Cc01_g09610, Cc01_g09650, Cc01_g09680, Cc01_g09710, Cc01_g09720, Cc01_g09750, Cc01_g09780, Cc01_g09940, Cc01_g10080, Cc01_g10140, Cc01_g10290, Cc01_g10330, Cc01_g10340, Cc01_g10430,
Cc01_g10490, Cc01_g10600, Cc01_g10640, Cc01_g10650, Cc01_g10740, Cc01_g10770, Cc01_g10830, Cc01_g10920, Cc01_g10950, Cc01_g11030, Cc01_g11060, Cc01_g11140, Cc01_g11150, Cc01_g11160, Cc01_g11240, Cc01_g11270, Cc01_g11310, Cc01_g11380, Cc01_g11400, Cc01_g11410, Cc01_g11610, Cc01_g11670, Cc01_g11680, Cc01_g11690, Cc01_g11730,
Cc01_g11770, Cc01_g11800, Cc01_g11820, Cc01_g11870, Cc01_g11990, Cc01_g12000, Cc01_g12100, Cc01_g12130, Cc01_g12150, Cc01_g12210, Cc01_g12230, Cc01_g12290, Cc01_g12430, Cc01_g12490, Cc01_g12510, Cc01_g12550, Cc01_g12580, Cc01_g12640, Cc01_g12670, Cc01_g12710, Cc01_g12720, Cc01_g12800, Cc01_g12820, Cc01_g12920, Cc01_g12930,
Cc01_g12940, Cc01_g12950, Cc01_g12960, Cc01_g12980, Cc01_g12990, Cc01_g13000, Cc01_g13130, Cc01_g13160, Cc01_g13180, Cc01_g13200, Cc01_g13230, Cc01_g13290, Cc01_g13340, Cc01_g13360, Cc01_g13410, Cc01_g13530, Cc01_g13560, Cc01_g13570, Cc01_g13580, Cc01_g13600, Cc01_g13620, Cc01_g13670, Cc01_g13760, Cc01_g13880, Cc01_g13930,
Cc01_g13940, Cc01_g13960, Cc01_g13970, Cc01_g13990, Cc01_g14010, Cc01_g14020, Cc01_g14030, Cc01_g14080, Cc01_g14150, Cc01_g14160, Cc01_g14190, Cc01_g14290, Cc01_g14300, Cc01_g14330, Cc01_g14350, Cc01_g14360, Cc01_g14440, Cc01_g14470, Cc01_g14490, Cc01_g14580, Cc01_g14600, Cc01_g14660, Cc01_g14680, Cc01_g14700, Cc01_g14770,
Cc01_g14800, Cc01_g14830, Cc01_g14850, Cc01_g14870, Cc01_g14880, Cc01_g14890, Cc01_g14910, Cc01_g14920, Cc01_g14950, Cc01_g15050, Cc01_g15060, Cc01_g15070, Cc01_g15080, Cc01_g15110, Cc01_g15130, Cc01_g15220, Cc01_g15260, Cc01_g15330, Cc01_g15360, Cc01_g15370, Cc01_g15390, Cc01_g15490, Cc01_g15610, Cc01_g15620, Cc01_g15690,
Cc01_g15700, Cc01_g15740, Cc01_g15750, Cc01_g15790, Cc01_g15830, Cc01_g15850, Cc01_g15860, Cc01_g15870, Cc01_g15880, Cc01_g15890, Cc01_g15950, Cc01_g15960, Cc01_g15970, Cc01_g15990, Cc01_g16020, Cc01_g16040, Cc01_g16060, Cc01_g16080, Cc01_g16110, Cc01_g16120, Cc01_g16140, Cc01_g16190, Cc01_g16200, Cc01_g16230, Cc01_g16270,
Cc01_g16300, Cc01_g16360, Cc01_g16380, Cc01_g16390, Cc01_g16430, Cc01_g16460, Cc01_g16520, Cc01_g16560, Cc01_g16570, Cc01_g16630, Cc01_g16640, Cc01_g16660, Cc01_g16690, Cc01_g16710, Cc01_g16730, Cc01_g16780, Cc01_g16860, Cc01_g16880, Cc01_g16890, Cc01_g16910, Cc01_g16920, Cc01_g16970, Cc01_g17000, Cc01_g17010, Cc01_g17050,
Cc01_g17060, Cc01_g17080, Cc01_g17100, Cc01_g17130, Cc01_g17140, Cc01_g17150, Cc01_g17180, Cc01_g17230, Cc01_g17240, Cc01_g17290, Cc01_g17360, Cc01_g17390, Cc01_g17400, Cc01_g17430, Cc01_g17490, Cc01_g17550, Cc01_g17560, Cc01_g17590, Cc01_g17620, Cc01_g17640, Cc01_g17650, Cc01_g17660, Cc01_g17680, Cc01_g17700, Cc01_g17770,
Cc01_g17790, Cc01_g17800, Cc01_g17820, Cc01_g17870, Cc01_g17920, Cc01_g17930, Cc01_g17950, Cc01_g17960, Cc01_g17990, Cc01_g18000, Cc01_g18020, Cc01_g18060, Cc01_g18080, Cc01_g18160, Cc01_g18220, Cc01_g18380, Cc01_g18390, Cc01_g18420, Cc01_g18490, Cc01_g18500, Cc01_g18510, Cc01_g18530, Cc01_g18550, Cc01_g18660, Cc01_g18670,
Cc01_g18690, Cc01_g18710, Cc01_g18730, Cc01_g18770, Cc01_g18780, Cc01_g18810, Cc01_g18840, Cc01_g18850, Cc01_g18910, Cc01_g18920, Cc01_g18930, Cc01_g18990, Cc01_g19040, Cc01_g19200, Cc01_g19260, Cc01_g19300, Cc01_g19320, Cc01_g19330, Cc01_g19340, Cc01_g19360, Cc01_g19380, Cc01_g19400, Cc01_g19430, Cc01_g19470, Cc01_g19480,
Cc01_g19530, Cc01_g19560, Cc01_g19610, Cc01_g19620, Cc01_g19680, Cc01_g19750, Cc01_g19830, Cc01_g19860, Cc01_g19880, Cc01_g19890, Cc01_g19920, Cc01_g19930, Cc01_g19960, Cc01_g19970, Cc01_g19980, Cc01_g20000, Cc01_g20060, Cc01_g20080, Cc01_g20150, Cc01_g20190, Cc01_g20280, Cc01_g20320, Cc01_g20360, Cc01_g20380, Cc01_g20420,
Cc01_g20430, Cc01_g20520, Cc01_g20540, Cc01_g20560, Cc01_g20650, Cc01_g20660, Cc01_g20720, Cc01_g20800, Cc01_g20880, Cc01_g20980, Cc01_g21040, Cc01_g21060, Cc01_g21100, Cc01_g21130, Cc01_g21140, Cc01_g21150, Cc01_g21160, Cc01_g21180, Cc01_g21190, Cc01_g21200, Cc01_g21230, Cc01_g21250, Cc01_g21270, Cc01_g21300, Cc01_g21320,
Cc01_g21340, Cc01_g21360, Cc01_g21370, Cc01_g21380, Cc01_g21490, Cc01_g21500, Cc01_g21510, Cc01_g21540, Cc01_g21590, Cc01_g21610, Cc01_g21620, Cc01_g21630, Cc01_g21650, Cc01_g21660, Cc01_g21690, Cc01_g21700, Cc01_g21740, Cc01_g21770, Cc01_g21780, Cc01_g21790, Cc01_g21820, Cc01_g21830, Cc01_g21840, Cc01_g21850, Cc01_g21860,
Cc01_g21870, Cc01_g21880, Cc01_g21890, Cc01_g21900, Cc01_g21940, Cc01_g21980, Cc02_g00030, Cc02_g00080, Cc02_g00130, Cc02_g00150, Cc02_g00200, Cc02_g00230, Cc02_g00260, Cc02_g00300, Cc02_g00310, Cc02_g00350, Cc02_g00370, Cc02_g00410, Cc02_g00420, Cc02_g00460, Cc02_g00490, Cc02_g00500, Cc02_g00530, Cc02_g00570, Cc02_g00590,
Cc02_g00600, Cc02_g00640, Cc02_g00650, Cc02_g00660, Cc02_g00690, Cc02_g00700, Cc02_g00720, Cc02_g00740, Cc02_g00820, Cc02_g00840, Cc02_g00890, Cc02_g00950, Cc02_g00970, Cc02_g01080, Cc02_g01130, Cc02_g01140, Cc02_g01160, Cc02_g01240, Cc02_g01260, Cc02_g01280, Cc02_g01290, Cc02_g01330, Cc02_g01350, Cc02_g01360, Cc02_g01370,
Cc02_g01390, Cc02_g01420, Cc02_g01450, Cc02_g01480, Cc02_g01490, Cc02_g01500, Cc02_g01520, Cc02_g01540, Cc02_g01570, Cc02_g01610, Cc02_g01630, Cc02_g01650, Cc02_g01670, Cc02_g01700, Cc02_g01750, Cc02_g01800, Cc02_g01910, Cc02_g01920, Cc02_g02000, Cc02_g02030, Cc02_g02060, Cc02_g02090, Cc02_g02120, Cc02_g02160, Cc02_g02190,
Cc02_g02200, Cc02_g02240, Cc02_g02280, Cc02_g02290, Cc02_g02310, Cc02_g02360, Cc02_g02390, Cc02_g02410, Cc02_g02540, Cc02_g02550, Cc02_g02580, Cc02_g02590, Cc02_g02640, Cc02_g02690, Cc02_g02700, Cc02_g02720, Cc02_g02730, Cc02_g02750, Cc02_g02760, Cc02_g02880, Cc02_g02970, Cc02_g03050, Cc02_g03100, Cc02_g03150, Cc02_g03170,
Cc02_g03180, Cc02_g03230, Cc02_g03270, Cc02_g03360, Cc02_g03370, Cc02_g03380, Cc02_g03390, Cc02_g03420, Cc02_g03480, Cc02_g03490, Cc02_g03500, Cc02_g03530, Cc02_g03560, Cc02_g03600, Cc02_g03620, Cc02_g03640, Cc02_g03650, Cc02_g03680, Cc02_g03700, Cc02_g03820, Cc02_g03860, Cc02_g03870, Cc02_g04030, Cc02_g04070, Cc02_g04090,
Cc02_g04150, Cc02_g04160, Cc02_g04170, Cc02_g04260, Cc02_g04280, Cc02_g04320, Cc02_g04330, Cc02_g04370, Cc02_g04380, Cc02_g04420, Cc02_g04460, Cc02_g04550, Cc02_g04600, Cc02_g04610, Cc02_g04720, Cc02_g04730, Cc02_g04740, Cc02_g04770, Cc02_g04790, Cc02_g04820, Cc02_g04920, Cc02_g04960, Cc02_g05000, Cc02_g05010, Cc02_g05060,
Cc02_g05160, Cc02_g05170, Cc02_g05180, Cc02_g05210, Cc02_g05230, Cc02_g05260, Cc02_g05300, Cc02_g05310, Cc02_g05320, Cc02_g05340, Cc02_g05370, Cc02_g05410, Cc02_g05420, Cc02_g05450, Cc02_g05470, Cc02_g05500, Cc02_g05530, Cc02_g05550, Cc02_g05580, Cc02_g05630, Cc02_g05650, Cc02_g05710, Cc02_g05730, Cc02_g05740, Cc02_g05790,
Cc02_g05810, Cc02_g05840, Cc02_g05880, Cc02_g05890, Cc02_g05920, Cc02_g05930, Cc02_g05940, Cc02_g05960, Cc02_g05980, Cc02_g05990, Cc02_g06030, Cc02_g06040, Cc02_g06100, Cc02_g06150, Cc02_g06160, Cc02_g06170, Cc02_g06220, Cc02_g06250, Cc02_g06330, Cc02_g06400, Cc02_g06420, Cc02_g06430, Cc02_g06460, Cc02_g06490, Cc02_g06500,
Cc02_g06530, Cc02_g06560, Cc02_g06570, Cc02_g06600, Cc02_g06630, Cc02_g06640, Cc02_g06660, Cc02_g06720, Cc02_g06750, Cc02_g06790, Cc02_g06830, Cc02_g06860, Cc02_g06920, Cc02_g06930, Cc02_g06980, Cc02_g07000, Cc02_g07040, Cc02_g07070, Cc02_g07080, Cc02_g07110, Cc02_g07140, Cc02_g07150, Cc02_g07190, Cc02_g07270, Cc02_g07290,
Cc02_g07320, Cc02_g07330, Cc02_g07370, Cc02_g07400, Cc02_g07430, Cc02_g07480, Cc02_g07560, Cc02_g07620, Cc02_g07660, Cc02_g07670, Cc02_g07810, Cc02_g07830, Cc02_g07860, Cc02_g07890, Cc02_g07900, Cc02_g07920, Cc02_g07930, Cc02_g07950, Cc02_g07960, Cc02_g08030, Cc02_g08040, Cc02_g08060, Cc02_g08080, Cc02_g08120, Cc02_g08130,
Cc02_g08180, Cc02_g08200, Cc02_g08250, Cc02_g08350, Cc02_g08390, Cc02_g08460, Cc02_g08490, Cc02_g08500, Cc02_g08510, Cc02_g08620, Cc02_g08630, Cc02_g08730, Cc02_g08790, Cc02_g08810, Cc02_g08980, Cc02_g09110, Cc02_g09120, Cc02_g09210, Cc02_g09220, Cc02_g09260, Cc02_g09280, Cc02_g09300, Cc02_g09310, Cc02_g09330, Cc02_g09340,
Cc02_g09370, Cc02_g09410, Cc02_g09580, Cc02_g09600, Cc02_g09630, Cc02_g09640, Cc02_g09670, Cc02_g09690, Cc02_g09750, Cc02_g09830, Cc02_g09930, Cc02_g09940, Cc02_g10010, Cc02_g10020, Cc02_g10060, Cc02_g10070, Cc02_g10120, Cc02_g10130, Cc02_g10170, Cc02_g10220, Cc02_g10240, Cc02_g10260, Cc02_g10270, Cc02_g10320, Cc02_g10340,
Cc02_g10490, Cc02_g10550, Cc02_g10720, Cc02_g10760, Cc02_g10810, Cc02_g10850, Cc02_g10900, Cc02_g10930, Cc02_g10980, Cc02_g11000, Cc02_g11050, Cc02_g11060, Cc02_g11090, Cc02_g11150, Cc02_g11170, Cc02_g11180, Cc02_g11190, Cc02_g11230, Cc02_g11290, Cc02_g11310, Cc02_g11390, Cc02_g11430, Cc02_g11530, Cc02_g11580, Cc02_g11740,
Cc02_g11760, Cc02_g11780, Cc02_g11830, Cc02_g11900, Cc02_g11910, Cc02_g12110, Cc02_g12170, Cc02_g12180, Cc02_g12330, Cc02_g12340, Cc02_g12440, Cc02_g12530, Cc02_g12550, Cc02_g12630, Cc02_g12670, Cc02_g12690, Cc02_g12700, Cc02_g12860, Cc02_g12880, Cc02_g12890, Cc02_g12950, Cc02_g12980, Cc02_g13120, Cc02_g13140, Cc02_g13170,
Cc02_g13320, Cc02_g13380, Cc02_g13450, Cc02_g13470, Cc02_g13510, Cc02_g13520, Cc02_g13530, Cc02_g13560, Cc02_g13640, Cc02_g13680, Cc02_g13700, Cc02_g13790, Cc02_g13840, Cc02_g13850, Cc02_g13880, Cc02_g13890, Cc02_g13920, Cc02_g13950, Cc02_g14010, Cc02_g14070, Cc02_g14140, Cc02_g14170, Cc02_g14200, Cc02_g14210, Cc02_g14310,
Cc02_g14460, Cc02_g14830, Cc02_g14840, Cc02_g14900, Cc02_g14920, Cc02_g14930, Cc02_g14960, Cc02_g15000, Cc02_g15030, Cc02_g15040, Cc02_g15080, Cc02_g15110, Cc02_g15130, Cc02_g15170, Cc02_g15180, Cc02_g15210, Cc02_g15340, Cc02_g15370, Cc02_g15450, Cc02_g15460, Cc02_g15470, Cc02_g15480, Cc02_g15510, Cc02_g15520, Cc02_g15540,
Cc02_g15550, Cc02_g15630, Cc02_g15670, Cc02_g15740, Cc02_g15810, Cc02_g15820, Cc02_g15850, Cc02_g15900, Cc02_g16220, Cc02_g16250, Cc02_g16260, Cc02_g16300, Cc02_g16340, Cc02_g16380, Cc02_g16390, Cc02_g16400, Cc02_g16420, Cc02_g16430, Cc02_g16480, Cc02_g16510, Cc02_g16540, Cc02_g16620, Cc02_g16710, Cc02_g16810, Cc02_g16830,
Cc02_g16860, Cc02_g16910, Cc02_g16940, Cc02_g16980, Cc02_g16990, Cc02_g17000, Cc02_g17040, Cc02_g17070, Cc02_g17100, Cc02_g17110, Cc02_g17180, Cc02_g17240, Cc02_g17280, Cc02_g17330, Cc02_g17350, Cc02_g17420, Cc02_g17480, Cc02_g17520, Cc02_g17580, Cc02_g17590, Cc02_g17600, Cc02_g17620, Cc02_g17630, Cc02_g17650, Cc02_g17660,
Cc02_g17680, Cc02_g17690, Cc02_g17720, Cc02_g17750, Cc02_g17780, Cc02_g17950, Cc02_g17970, Cc02_g17990, Cc02_g18000, Cc02_g18040, Cc02_g18080, Cc02_g18140, Cc02_g18150, Cc02_g18180, Cc02_g18190, Cc02_g18300, Cc02_g18360, Cc02_g18370, Cc02_g18390, Cc02_g18400, Cc02_g18460, Cc02_g18470, Cc02_g18550, Cc02_g18570, Cc02_g18600,
Cc02_g18650, Cc02_g18660, Cc02_g18690, Cc02_g18800, Cc02_g18810, Cc02_g18840, Cc02_g18920, Cc02_g18930, Cc02_g19020, Cc02_g19030, Cc02_g19040, Cc02_g19080, Cc02_g19100, Cc02_g19170, Cc02_g19270, Cc02_g19330, Cc02_g19400, Cc02_g19410, Cc02_g19450, Cc02_g19460, Cc02_g19470, Cc02_g19530, Cc02_g19560, Cc02_g19580, Cc02_g19660,
Cc02_g19710, Cc02_g19720, Cc02_g19730, Cc02_g19760, Cc02_g19830, Cc02_g19870, Cc02_g19890, Cc02_g19910, Cc02_g19960, Cc02_g19980, Cc02_g19990, Cc02_g20140, Cc02_g20170, Cc02_g20190, Cc02_g20250, Cc02_g20330, Cc02_g20410, Cc02_g20470, Cc02_g20540, Cc02_g20550, Cc02_g20580, Cc02_g20680, Cc02_g20690, Cc02_g20710, Cc02_g20790,
Cc02_g20880, Cc02_g20920, Cc02_g20950, Cc02_g20990, Cc02_g21000, Cc02_g21110, Cc02_g21130, Cc02_g21170, Cc02_g21190, Cc02_g21210, Cc02_g21340, Cc02_g21440, Cc02_g21450, Cc02_g21520, Cc02_g21540, Cc02_g21560, Cc02_g21570, Cc02_g21590, Cc02_g21620, Cc02_g21640, Cc02_g21700, Cc02_g21740, Cc02_g21840, Cc02_g21850, Cc02_g21890,
Cc02_g22000, Cc02_g22080, Cc02_g22100, Cc02_g22170, Cc02_g22180, Cc02_g22250, Cc02_g22260, Cc02_g22370, Cc02_g22400, Cc02_g22410, Cc02_g22420, Cc02_g22460, Cc02_g22570, Cc02_g22580, Cc02_g22630, Cc02_g22640, Cc02_g22680, Cc02_g22690, Cc02_g22720, Cc02_g22750, Cc02_g22760, Cc02_g22840, Cc02_g22850, Cc02_g22990, Cc02_g23020,
Cc02_g23050, Cc02_g23080, Cc02_g23150, Cc02_g23190, Cc02_g23200, Cc02_g23260, Cc02_g23320, Cc02_g23360, Cc02_g23380, Cc02_g23530, Cc02_g23540, Cc02_g23550, Cc02_g23580, Cc02_g23610, Cc02_g23630, Cc02_g23640, Cc02_g23650, Cc02_g23720, Cc02_g23760, Cc02_g23790, Cc02_g23860, Cc02_g23890, Cc02_g23990, Cc02_g24000, Cc02_g24040,
Cc02_g24060, Cc02_g24120, Cc02_g24160, Cc02_g24260, Cc02_g24270, Cc02_g24280, Cc02_g24320, Cc02_g24330, Cc02_g24360, Cc02_g24390, Cc02_g24400, Cc02_g24470, Cc02_g24540, Cc02_g24550, Cc02_g24570, Cc02_g24640, Cc02_g24650, Cc02_g24700, Cc02_g24740, Cc02_g24800, Cc02_g24900, Cc02_g24910, Cc02_g25020, Cc02_g25110, Cc02_g25150,
Cc02_g25180, Cc02_g25230, Cc02_g25250, Cc02_g25260, Cc02_g25290, Cc02_g25370, Cc02_g25390, Cc02_g25410, Cc02_g25440, Cc02_g25480, Cc02_g25580, Cc02_g25660, Cc02_g25690, Cc02_g25850, Cc02_g25870, Cc02_g25880, Cc02_g26110, Cc02_g26150, Cc02_g26180, Cc02_g26280, Cc02_g26330, Cc02_g26400, Cc02_g26450, Cc02_g26490, Cc02_g26570,
Cc02_g26590, Cc02_g26780, Cc02_g26790, Cc02_g26810, Cc02_g26900, Cc02_g26970, Cc02_g27030, Cc02_g27040, Cc02_g27050, Cc02_g27110, Cc02_g27140, Cc02_g27220, Cc02_g27240, Cc02_g27250, Cc02_g27380, Cc02_g27410, Cc02_g27430, Cc02_g27450, Cc02_g27510, Cc02_g27580, Cc02_g27640, Cc02_g27660, Cc02_g27690, Cc02_g27730, Cc02_g27820,
Cc02_g27830, Cc02_g27840, Cc02_g27900, Cc02_g27920, Cc02_g28020, Cc02_g28030, Cc02_g28100, Cc02_g28110, Cc02_g28130, Cc02_g28140, Cc02_g28160, Cc02_g28170, Cc02_g28280, Cc02_g28320, Cc02_g28400, Cc02_g28480, Cc02_g28810, Cc02_g28820, Cc02_g28910, Cc02_g28980, Cc02_g28990, Cc02_g29080, Cc02_g29120, Cc02_g29350, Cc02_g29360
